Pathway: Bacterial secretion system - Arachnia rubra
KEGG pathway arub03070
Organism: Arachnia rubra (Prokaryotes > Bacteria > Actinomycetota > Arachnia)
Projected from a reference pathway through KEGG orthologs, so not all of it need apply to this organism.
Class: Environmental Information Processing > Membrane transport

Gram-negative bacteria secrete a wide range of proteins whose functions include biogenesis of organelles, such as pilli and flagella, nutrient acquisition, virulence, and efflux of drugs and other toxins. Six distinct secretion systems have been shown to mediate protein export through the inner and outer membranes of Gram-negative bacteria. These pathways are highly conserved throughout the Gram-negative bacterial species. In Gram-positive bacteria, secreted proteins are commonly translocated across the single membrane by the Sec pathway or the two-arginine (Tat) pathway.

Genes:
  secD (J5A65_07195): protein translocase subunit SecD [K03072]
  secF (J5A65_07200): protein translocase subunit SecF [K03074]
  secE (J5A65_04330): preprotein translocase subunit SecE [K03073]
  secG (J5A65_09915): preprotein translocase subunit SecG [K03075]
  secY (J5A65_04630): preprotein translocase subunit SecY [K03076]
  yajC (J5A65_07190): preprotein translocase subunit YajC [K03210]
  yidC (J5A65_14990): membrane protein insertase YidC [K03217]
  secA (J5A65_07900): preprotein translocase subunit SecA [K03070; EC 7.4.2.8]
  secA2 (J5A65_14580): accessory Sec system translocase SecA2 [K03070; EC 7.4.2.8]
  ftsY (J5A65_08880): signal recognition particle-docking protein FtsY [K03110]
  ffh (J5A65_08865): signal recognition particle protein [K03106; EC 3.6.5.4]
  J5A65_05860: twin-arginine translocase TatA/TatE family subunit [K03116]
  J5A65_09400: twin-arginine translocase TatA/TatE family subunit [K03117]
  tatC (J5A65_05865): twin-arginine translocase subunit TatC [K03118]
